A KEGG organism pathway
Organism: Lactobacillus jensenii (Prokaryotes > Bacteria > Bacilli > Lactobacillus)
Genes are placed on KEGG's reference pathway by orthology. The organism may not use every step.

[Reactions]
  (S)-3-Hydroxyhexadecanoyl-CoA <=> 3-Oxopalmitoyl-CoA. (S)-3-Hydroxyhexadecanoyl-CoA + NAD+ <=> 3-Oxopalmitoyl-CoA + NADH + H+ (R04737, EC 1.1.1.35). Catalysed by 3-hydroxyacyl-CoA dehydrogenase: BUE77_06845.
  (S)-3-Hydroxytetradecanoyl-CoA <=> 3-Oxotetradecanoyl-CoA. (S)-3-Hydroxytetradecanoyl-CoA + NAD+ <=> 3-Oxotetradecanoyl-CoA + NADH (R04739, EC 1.1.1.35). Catalysed by 3-hydroxyacyl-CoA dehydrogenase: BUE77_06845.
  (S)-3-Hydroxydodecanoyl-CoA <=> 3-Oxododecanoyl-CoA. (S)-3-Hydroxydodecanoyl-CoA + NAD+ <=> 3-Oxododecanoyl-CoA + NADH + H+ (R04741, EC 1.1.1.35). Catalysed by 3-hydroxyacyl-CoA dehydrogenase: BUE77_06845.
  (S)-Hydroxydecanoyl-CoA <=> 3-Oxodecanoyl-CoA. (S)-Hydroxydecanoyl-CoA + NAD+ <=> 3-Oxodecanoyl-CoA + NADH + H+ (R04743, EC 1.1.1.35). Catalysed by 3-hydroxyacyl-CoA dehydrogenase: BUE77_06845.
  (S)-3-Hydroxyoctanoyl-CoA <=> 3-Oxooctanoyl-CoA. (S)-3-Hydroxyoctanoyl-CoA + NAD+ <=> 3-Oxooctanoyl-CoA + NADH + H+ (R04745, EC 1.1.1.35). Catalysed by 3-hydroxyacyl-CoA dehydrogenase: BUE77_06845.
  (S)-Hydroxyhexanoyl-CoA <=> 3-Oxohexanoyl-CoA. (S)-Hydroxyhexanoyl-CoA + NAD+ <=> 3-Oxohexanoyl-CoA + NADH + H+ (R04748, EC 1.1.1.35). Catalysed by 3-hydroxyacyl-CoA dehydrogenase: BUE77_06845.
  3-Oxohexanoyl-CoA <=> Butanoyl-CoA + Acetyl-CoA. Acetyl-CoA + Butanoyl-CoA <=> CoA + 3-Oxohexanoyl-CoA (R01177, EC 2.3.1.9). Catalysed by acetyl-CoA C-acetyltransferase: BUE77_02950.
  (S)-3-Hydroxybutanoyl-CoA <=> Acetoacetyl-CoA. (S)-3-Hydroxybutanoyl-CoA + NAD+ <=> Acetoacetyl-CoA + NADH + H+ (R01975, EC 1.1.1.35). Catalysed by 3-hydroxyacyl-CoA dehydrogenase: BUE77_06845.
  Acetoacetyl-CoA <=> Acetyl-CoA. 2 Acetyl-CoA <=> CoA + Acetoacetyl-CoA (R00238, EC 2.3.1.9). Catalysed by acetyl-CoA C-acetyltransferase: BUE77_02950.

Name of this pathway: Fatty acid degradation - Lactobacillus jensenii
KEGG pathway lje00071
Class: Metabolism > Lipid metabolism
